Phytohormone action > auxin > conjugation and degradation
Schrenkiella parvula, MapMan bin assignment (PLAZA 5.0)

Identifier: 11.2.3
Parent bin: Phytohormone action > auxin
Child terms with annotated genes: Phytohormone action > auxin > conjugation and degradation > indole-3-acetic acid-amido synthetase (5); Phytohormone action > auxin > conjugation and degradation > indole-3-acetic acid carboxyl methyltransferase (MES17) (1); Phytohormone action > auxin > conjugation and degradation > SAM dependent carboxyl methyltransferase (IAMT1) (1); Phytohormone action > auxin > conjugation and degradation > indole-3-acetic acid dioxygenase (2)

Phytohormone action > auxin > conjugation and degradation > indole-3-acetic acid-amido synthetase (5):
- Sp7g25180
- Sp3g28410
- Sp7g35050
- Sp4g02220
- Sp6g16480

Phytohormone action > auxin > conjugation and degradation > indole-3-acetic acid carboxyl methyltransferase (MES17) (1):
Sp3g09200

Phytohormone action > auxin > conjugation and degradation > SAM dependent carboxyl methyltransferase (IAMT1) (1):
- Sp6g17180

Phytohormone action > auxin > conjugation and degradation > indole-3-acetic acid dioxygenase (2):
- Sp1g12460
- Sp1g12470
